A KEGG organism pathway
Organism: Shouchella lehensis (Prokaryotes > Bacteria > Bacilli > Shouchella)
Derived from the reference map by orthology, which does not show that the pathway is active here.

[Reactions]
  Citrate + Spermidine => N-Citryl-spermidine. Spermidine + Citrate + ATP <=> N-Citryl-spermidine + AMP + Diphosphate (R12596, EC 6.3.2.-). Catalysed by spermidine-citrate ligase: BleG1_1610.
  N-Citryl-spermidine => N8,N'8-Citryl-bis(spermidine). N-Citryl-spermidine + Spermidine + ATP <=> N8,N'8-Citryl-bis(spermidine) + AMP + Diphosphate (R12598, EC 6.3.2.-). Catalysed by 3,4-dihydroxybenzoyl-citryl-spermidine/N-citryl-spermidine--spermidine ligase: BleG1_1611.
  N1-(3,4-Dihydroxybenzoyl)-N8-citryl spermidine => N1-(3,4-Dihydroxybenzoyl)-N8,N'8-citryl-bis(spermidine). N1-(3,4-Dihydroxybenzoyl)-N8-citryl spermidine + Spermidine + ATP <=> N1-(3,4-Dihydroxybenzoyl)-N8,N'8-citryl-bis(spermidine) + AMP + Diphosphate (R12599, EC 6.3.2.-). Catalysed by 3,4-dihydroxybenzoyl-citryl-spermidine/N-citryl-spermidine--spermidine ligase: BleG1_1611.

[Other genes on the map]
  BleG1_1615: 3-dehydroshikimate dehydratase [K15652; EC 4.2.1.118]
  BleG1_1612: long-chain-fatty-acid--CoA ligase [K24110; EC 6.2.1.62]
  BleG1_1613: acyl carrier protein [K24111]
  BleG1_1614: hypothetical protein [K24112; EC 2.-.-.-]

Name of this pathway: Biosynthesis of siderophore group nonribosomal peptides - Shouchella lehensis
KEGG pathway ble01053
Class: Metabolism > Metabolism of terpenoids and polyketides
